A KEGG organism pathway
Organism: Hydrogenimonas sp. MAG (Prokaryotes > Bacteria > Campylobacterota > Hydrogenimonas)
Derived from the reference map by orthology, which does not show that the pathway is active here.

Reaction sequence 1:
1) GTP => 2,5-Diamino-6-(5-phospho-D-ribosylamino)pyrimidin-4(3H)-one. GTP + 4 H2O <=> Formate + 2,5-Diamino-6-(5-phospho-D-ribosylamino)pyrimidin-4(3H)-one + 2 Orthophosphate (R00425, EC 3.5.4.25). Catalysed by GTP cyclohydrolase II: NNO_0354; 3,4-dihydroxy 2-butanone 4-phosphate synthase / GTP cyclohydrolase II: NNO_1123.
2) 2,5-Diamino-6-(5-phospho-D-ribosylamino)pyrimidin-4(3H)-one => 5-Amino-6-(5'-phosphoribosylamino)uracil. 2,5-Diamino-6-(5-phospho-D-ribosylamino)pyrimidin-4(3H)-one + H2O <=> 5-Amino-6-(5'-phosphoribosylamino)uracil + Ammonia (R03459, EC 3.5.4.26). Catalysed by diaminohydroxyphosphoribosylaminopyrimidine deaminase / 5-amino-6-(5-phosphoribosylamino)uracil reductase: NNO_1738.
3) 5-Amino-6-(5'-phosphoribosylamino)uracil => 5-Amino-6-(5'-phospho-D-ribitylamino)uracil. 5-Amino-6-(5'-phospho-D-ribitylamino)uracil + NADP+ <=> 5-Amino-6-(5'-phosphoribosylamino)uracil + NADPH + H+ (R03458, EC 1.1.1.193). Catalysed by diaminohydroxyphosphoribosylaminopyrimidine deaminase / 5-amino-6-(5-phosphoribosylamino)uracil reductase: NNO_1738.
4) 5-Amino-6-(5'-phospho-D-ribitylamino)uracil => 5-Amino-6-(1-D-ribitylamino)uracil. 5-Amino-6-(5'-phospho-D-ribitylamino)uracil + H2O <=> 5-Amino-6-(1-D-ribitylamino)uracil + Orthophosphate (R07280, EC 3.1.3.104). Catalysed by 5-amino-6-(5-phospho-D-ribitylamino)uracil phosphatase: NNO_1360.
5) New starting compound: D-Ribulose 5-phosphate => L-3,4-Dihydroxybutan-2-one 4-phosphate. D-Ribulose 5-phosphate <=> L-3,4-Dihydroxybutan-2-one 4-phosphate + Formate (R07281, EC 4.1.99.12). Catalysed by 3,4-dihydroxy 2-butanone 4-phosphate synthase / GTP cyclohydrolase II: NNO_1123.
6) 5-Amino-6-(1-D-ribitylamino)uracil + L-3,4-Dihydroxybutan-2-one 4-phosphate => 6,7-Dimethyl-8-(D-ribityl)lumazine. 5-Amino-6-(1-D-ribitylamino)uracil + L-3,4-Dihydroxybutan-2-one 4-phosphate <=> 6,7-Dimethyl-8-(D-ribityl)lumazine + 2 H2O + Orthophosphate (R04457, EC 2.5.1.78). Catalysed by 6,7-dimethyl-8-ribityllumazine synthase: NNO_0405.
7) 6,7-Dimethyl-8-(D-ribityl)lumazine => Riboflavin. 2 6,7-Dimethyl-8-(D-ribityl)lumazine <=> Riboflavin + 5-Amino-6-(1-D-ribitylamino)uracil (R00066, EC 2.5.1.9). Catalysed by riboflavin synthase: NNO_0192.
8) Riboflavin => FMN. ATP + Riboflavin <=> ADP + FMN (R00549, EC 2.7.1.26). Catalysed by riboflavin kinase / FMN adenylyltransferase: NNO_0754.
9) FMN => FAD. ATP + FMN <=> Diphosphate + FAD (R00161, EC 2.7.7.2). Catalysed by riboflavin kinase / FMN adenylyltransferase: NNO_0754.

Further reactions:
  Dimethylallyl phosphate + Reduced FMN => Prenylated FMNH2. Dimethylallyl phosphate + Reduced FMN <=> Prenylated FMNH2 + Orthophosphate (R11225, EC 2.5.1.129). Catalysed by flavin prenyltransferase: NNO_0824.

The pathway described above: Riboflavin metabolism - Hydrogenimonas sp. MAG
KEGG pathway hyo00740
Class: Metabolism > Metabolism of cofactors and vitamins

Modules complete in this genome:
  Riboflavin biosynthesis, plants and bacteria, GTP => riboflavin/FMN/FAD (M00125)
